Organism: Pandoraea anapnoica. Proteins placed by automatic annotation (unreviewed entries).

Sub-pathway: (S)-tetrahydrodipicolinate from L-aspartate
Step 1 of 4: aspartate kinase (EC 2.7.2.4). Genes: PAN31117_02658 (A0A5E5A1Z4)
  L-aspartate + ATP = 4-phospho-L-aspartate + ADP [RHEA:23776]
Step 2 of 4: aspartate-semialdehyde dehydrogenase (EC 1.2.1.11). Genes: asd (PAN31117_02623, A0A5E5A1M9)
  L-aspartate 4-semialdehyde + phosphate + NADP(+) = 4-phospho-L-aspartate + NADPH + H(+) [RHEA:24284]
Step 3 of 4: 4-hydroxy-tetrahydrodipicolinate synthase (EC 4.3.3.7). Genes: dapA (PAN31117_00722, A0A5E4ZMV3), dapA (PAN31117_02904, A0A5E5A3P2), dapA (PAN31117_02553, A0A5E5A476)
  L-aspartate 4-semialdehyde + pyruvate = (2S,4S)-4-hydroxy-2,3,4,5-tetrahydrodipicolinate + H2O + H(+) [RHEA:34171]
Step 4 of 4: 4-hydroxy-tetrahydrodipicolinate reductase (EC 1.17.1.8). Genes: dapB (PAN31117_01232, A0A5E4ZPV1)
  (S)-2,3,4,5-tetrahydrodipicolinate + NADP(+) + H2O = (2S,4S)-4-hydroxy-2,3,4,5-tetrahydrodipicolinate + NADPH + H(+) [RHEA:35331]
  (S)-2,3,4,5-tetrahydrodipicolinate + NAD(+) + H2O = (2S,4S)-4-hydroxy-2,3,4,5-tetrahydrodipicolinate + NADH + H(+) [RHEA:35323]

Sub-pathway: LL-2,6-diaminopimelate from (S)-tetrahydrodipicolinate (succinylase route)
Step 1 of 3: 2,3,4,5-tetrahydropyridine-2,6-dicarboxylate N-succinyltransferase (EC 2.3.1.117). Genes: dapD (PAN31117_03904, A0A5E5ADV0)
  (S)-2,3,4,5-tetrahydrodipicolinate + succinyl-CoA + H2O = (S)-2-succinylamino-6-oxoheptanedioate + CoA [RHEA:17325]
Step 3 of 3: succinyl-diaminopimelate desuccinylase (EC 3.5.1.18). Genes: dapE (PAN31117_03902, A0A5E5AD38)
  N-succinyl-(2S,6S)-2,6-diaminopimelate + H2O = (2S,6S)-2,6-diaminopimelate + succinate [RHEA:22608]

Sub-pathway: DL-2,6-diaminopimelate from LL-2,6-diaminopimelate
Step 1 of 1: diaminopimelate epimerase (EC 5.1.1.7). Genes: dapF (PAN31117_00003, A0A5E4ZHE0)
  (2S,6S)-2,6-diaminopimelate = meso-2,6-diaminopimelate [RHEA:15393]

Sub-pathway: L-lysine from DL-2,6-diaminopimelate
Step 1 of 1: diaminopimelate decarboxylase (EC 4.1.1.20). Genes: lysA (PAN31117_04908, A0A5E5AMP6)
  meso-2,6-diaminopimelate + H(+) = L-lysine + CO2 [RHEA:15101]

Pathway: L-lysine biosynthesis via DAP pathway (amino-acid biosynthesis) in Pandoraea anapnoica.
